L-glutamate biosynthesis via GLT pathway in Plasmodium malariae

Class: Amino-acid biosynthesis. Proteins placed by automatic annotation (unreviewed entries).

Sub-pathway: L-glutamate from 2-oxoglutarate and L-glutamine (NAD(+) route)
Step 1 of 1: glutamate synthase (NADH) (EC 1.4.1.14). Genes: PmUG01_13025000 (PMUG01_13025000, A0A1D3TCK0)
  2 L-glutamate + NAD(+) = L-glutamine + 2-oxoglutarate + NADH + H(+) [RHEA:13753]
